Alpha-ribazole biosynthesis in Nocardioides anomalus

Class: Nucleoside biosynthesis. Proteins placed by automatic annotation (unreviewed entries).

Sub-pathway: alpha-ribazole from 5,6-dimethylbenzimidazole
Step 1 of 2: nicotinate-nucleotide--dimethylbenzimidazole phosphoribosyltransferase (EC 2.4.2.21). Genes: cobT (G5V58_13415, A0A6G6WEG8)
  5,6-dimethylbenzimidazole + nicotinate beta-D-ribonucleotide = alpha-ribazole 5'-phosphate + nicotinate + H(+) [RHEA:11196]
